Pathway: alpha-Linolenic acid metabolism - Kosakonia oryzae
KEGG pathway kor00592
Organism: Kosakonia oryzae (Prokaryotes > Bacteria > Enterobacteria > Kosakonia)
The steps and any description are KEGG's general ones. This genome's genes are matched to them by orthology.
Class: Metabolism > Lipid metabolism

## Reactions
3-Oxo-OPC8-CoA => OPC6-CoA. OPC6-CoA + Acetyl-CoA <=> CoA + 3-Oxo-OPC8-CoA (R07891, EC 2.3.1.16). Catalysed by acetyl-CoA acyltransferase: fadI (AWR26_07820), fadA (AWR26_23960).
3-Oxo-OPC6-CoA => OPC4-CoA. OPC4-CoA + Acetyl-CoA <=> CoA + 3-Oxo-OPC6-CoA (R07895, EC 2.3.1.16). Catalysed by acetyl-CoA acyltransferase: fadI, fadA.
3-Oxo-OPC4-CoA => (+)-7-Isojasmonic acid CoA. (+)-7-Isojasmonic acid CoA + Acetyl-CoA <=> CoA + 3-Oxo-OPC4-CoA (R07899, EC 2.3.1.16). Catalysed by acetyl-CoA acyltransferase: fadI, fadA.
Phosphatidylcholine => (9Z,12Z,15Z)-Octadecatrienoic acid. Phosphatidylcholine + H2O <=> 1-Acyl-sn-glycero-3-phosphocholine + (9Z,12Z,15Z)-Octadecatrienoic acid (R07859, EC 3.1.1.4). Catalysed by phospholipase A1/A2: pldA (AWR26_24100).
Phosphatidylcholine => (9Z,12Z,15Z)-Octadecatrienoic acid. Phosphatidylcholine + H2O <=> 2-Acyl-sn-glycero-3-phosphocholine + (9Z,12Z,15Z)-Octadecatrienoic acid (R07860, EC 3.1.1.32). Catalysed by phospholipase A1/A2: pldA.
